# Circadian rhythm - fly - Aedes albopictus (Asian tiger mosquito)
KEGG pathway aalb04711
Organism: Aedes albopictus (Asian tiger mosquito) (Eukaryotes > Animals > Insects > Diptera)
Genes are placed on KEGG's reference pathway by orthology. The organism may not use every step.
Class: Organismal Systems > Environmental adaptation

Circadian rhythm is an internal biological clock, which enables to sustain an approximately 24-hour rhythm in the absence of environmental cues. In the fruit fly Drosophila melanogaster, seven genes that contribute to the central clock function are known: period (per), timeless (tim), Clock (Clk), cycle (cyc), vrille (vri), double-time (dbt), and shaggy (sgg). The core of the circadian clock consists of molecular feedback loops where per and tim gene products (PER and TIM proteins) eventually turn off their own transcription. The CLK/CYC heterodimer activates transcription of per and tim genes, while the PER and TIM repressor proteins accumulate in the cytoplasm. After nuclear entry of PER and TIM, transcription is inhibited by direct binding of the PER/TIM heterodimer to the CLK/CYC heterodimer. This shutoff lasts until the PER and TIM proteins are degraded allowing a new round of transcription to occur.

Interactions and regulation (reference wiring, genes placed by orthology):
The complex of dco/109621270 [CSNK1E] + 109405930 [BDBT] phosphorylates per.
per activates the complex of tim/109407313 [TIM] + dco/109621270 [CSNK1E] + per.
The complex of tim/109407313 [TIM] + dco/109621270 [CSNK1E] + per changes state to the complex of dco/109621270 [CSNK1E] + per + tim/109407313 [TIM].
The complex of dco/109621270 [CSNK1E] + per + tim/109407313 [TIM] changes state to the complex of dco/109621270 [CSNK1E] + per.
The complex of dco/109621270 [CSNK1E] + per inhibits the complex of 109404937 [ARNTL]/115253900 [ARNTL] + Clk/109409767 [CLOCK].
The complex of 109404937 [ARNTL]/115253900 [ARNTL] + Clk/109409767 [CLOCK] induces expression of per, 109397066 [CWO], vri/109401431 [VRI], Pdp1/109420230 [HLF] and tim/109407313 [TIM].
Pdp1/109420230 [HLF] induces expression of Clk/109409767 [CLOCK] and 109404937 [ARNTL]/115253900 [ARNTL].
vri/109401431 [VRI] represses expression of Clk/109409767 [CLOCK] and 109404937 [ARNTL]/115253900 [ARNTL].
tim/109407313 [TIM] activates the complex of tim/109407313 [TIM] + dco/109621270 [CSNK1E] + per.
The complex of Lsm12a + 109401124 [ATXN2]/109422675 [ATXN2]/115254267 [ATXN2] + 109418351 [TYF] indirectly activates per.
sgg phosphorylates tim/109407313 [TIM].

Genes:
dco (109421315): casein kinase I [K08960; EC 2.7.11.1]
109621270: casein kinase I-like [K08960; EC 2.7.11.1]
109405930: peptidyl-prolyl cis-trans isomerase FKBP42 [K27238]
per (109399730): period circadian protein isoform X1 [K02633]
Lsm12a (109406377): LSM12 homolog [K23643]
109401124: LOW QUALITY PROTEIN: ataxin-2 homolog [K23625]
109422675: ataxin-2 homolog [K23625]
115254267: ataxin-2 homolog isoform X1 [K23625]
109418351: uncharacterized protein LOC109418351 isoform X1 [K23644]
109407313: protein timeless isoform X1 [K12074]
tim (115265592): LOW QUALITY PROTEIN: protein timeless-like [K12074]
109409767: LOW QUALITY PROTEIN: circadian locomoter output cycles protein kaput-like [K02223; EC 2.3.1.48]
Clk (109432284): circadian locomoter output cycles protein kaput-like [K02223; EC 2.3.1.48]
109404937: aryl hydrocarbon receptor nuclear translocator-like protein 1 isoform X1 [K02296]
115253900: aryl hydrocarbon receptor nuclear translocator-like protein 1 isoform X1 [K02296]
109397066: transcription factor cwo [K27237]
109401431: LOW QUALITY PROTEIN: uncharacterized protein LOC109401431 [K12114]
vri (109404650): uncharacterized protein LOC109404650 [K12114]
Pdp1 (109409964): transcription factor VBP-like isoform X1 [K09057]
109420230: hepatic leukemia factor-like isoform X3 [K09057]
sgg (109415782): protein kinase shaggy isoform X1 [K03083; EC 2.7.11.26]
